Organism: Secale cereale
Source: MapMan bin assignment (PLAZA 5.0)

Genes assigned to this bin (3):
- GWHGASIY040870
- GWHGASIY040866
- GWHGASIY040928

MapMan bin: Cytoskeleton organisation > microtubular network > microtubule Tubulin heterodimer formation > Augmin gamma-Tubulin Ring Complex recruiting complex > component AUG2
Identifier: 20.1.2.2.2
Parent bin: Cytoskeleton organisation > microtubular network > microtubule Tubulin heterodimer formation > Augmin gamma-Tubulin Ring Complex recruiting complex
